Organism: Halococcoides cellulosivorans. Proteins placed by automatic annotation (unreviewed entries).

Other members. Genes: HARCEL1_02015 (A0A2R4WYG1)

Pathway: xylan degradation (glycan degradation) in Halococcoides cellulosivorans.
